PpGpp biosynthesis in Nakamurella aerolata

Class: Purine metabolism. Proteins placed by automatic annotation (unreviewed entries).

Sub-pathway: ppGpp from GTP
Step 1 of 2: GTP diphosphokinase (EC 2.7.6.5). Genes: HKD39_03175 (A0A849A8E2)
  GTP + ATP = guanosine 3'-diphosphate 5'-triphosphate + AMP [RHEA:22088]
